SRC activates STAT3 in a quantitative manner, through Cadherin-11 (CDH11), RAC1 and gp130 (IL6ST)

Organism: Xenopus tropicalis
Source: Reactome R-XTR-9958810

Inferred computationally, by protein orthology, from the curated human pathway; names of forms and residue numbers follow that pathway's proteins.

Evidence (PubMed): 20150616, 29458077, 9566875, 36010614, 9566874, 35411090, 2426583, 15917293

Parent pathway: Activation of STAT3 by cadherin engagement

Steps:

1. SRC phosphorylates CDH1
Man,Man9GlucNAc2,p-3S-CDH1:CTNNB1,JUP:CTNNA1:CTNND1 [plasma membrane] + 10 ATP [cytosol] -> 10 ADP [cytosol] + p-Y-CTNNB1,p-Y-JUP [cytosol] + Man,Man9GlucNAc2,p-3S,2Y-CDH1:p-Y-CTNND1 [plasma membrane] + 2 CTNNA1 [cytosol]
Catalysed by: phospho-MyrG-p-Y419-SRC (src) [plasma membrane], protein tyrosine kinase activity (active unit: phospho-MyrG-p-Y419-SRC (src)) (EC 2.7.10.2)
Where:
  Man,Man9GlucNAc2,p-3S-CDH1:CTNNB1,JUP:CTNNA1:CTNND1 = any of Man,Man9GlucNAc2,p-3S-CDH1:JUP:CTNNA1:CTNND1, Man,Man9GlucNAc2,p-3S-CDH1:CTNNB1:CTNNA1:CTNND1
  Man,Man9GlucNAc2,p-3S-CDH1:JUP:CTNNA1:CTNND1 = complex of CTNND1, Man,Man9GlucNAc2,p-3S-CDH1:JUP:CTNNA1
  Man,Man9GlucNAc2,p-3S-CDH1:JUP:CTNNA1 = complex of CTNNA1, Man,Man9GlucNAc2,p-3S-CDH1:JUP
  Man,Man9GlucNAc2,p-3S-CDH1:JUP = complex of JUP, phospho-cdh3(155-882) {N4-(N-acetylamino)glucosyl-L-asparagine at 558, N4-(N-acetylamino)glucosyl-L-asparagine at 570, N4-(N-acetylamino)glucosyl-L-asparagine at 622, N4-(N-acetylamino)glucosyl-L-asparagine at 637, O-mannosyl-L-serine at 280, O-mannosyl-L-threonine at 285, O-mannosyl-L-threonine at 358, O-mannosyl-L-threonine at 470, O-mannosyl-L-threonine at 472, O-mannosyl-L-threonine at 509, O-mannosyl-L-threonine at 576, O-mannosyl-L-threonine at 578, O-mannosyl-L-threonine at 580, O-phospho-L-serine at 838, O-phospho-L-serine at 851, O-phospho-L-serine at 853}
  Man,Man9GlucNAc2,p-3S-CDH1:CTNNB1:CTNNA1:CTNND1 = complex of CTNND1, Man,Man9GlucNAc2,p-3S-CDH1:CTNNB1:CTNNA1
  Man,Man9GlucNAc2,p-3S-CDH1:CTNNB1:CTNNA1 = complex of Man,Man9GlucNAc2,p-3S-CDH1:CTNNB1, CTNNA1
  Man,Man9GlucNAc2,p-3S-CDH1:CTNNB1 = complex of CTNNB1, phospho-cdh3(155-882) {N4-(N-acetylamino)glucosyl-L-asparagine at 558, N4-(N-acetylamino)glucosyl-L-asparagine at 570, N4-(N-acetylamino)glucosyl-L-asparagine at 622, N4-(N-acetylamino)glucosyl-L-asparagine at 637, O-mannosyl-L-serine at 280, O-mannosyl-L-threonine at 285, O-mannosyl-L-threonine at 358, O-mannosyl-L-threonine at 470, O-mannosyl-L-threonine at 472, O-mannosyl-L-threonine at 509, O-mannosyl-L-threonine at 576, O-mannosyl-L-threonine at 578, O-mannosyl-L-threonine at 580, O-phospho-L-serine at 838, O-phospho-L-serine at 851, O-phospho-L-serine at 853}
  p-Y-CTNNB1,p-Y-JUP = any of phospho-ctnnb1 {O4'-phospho-L-tyrosine}, phospho-jup
  phospho-jup: with O4'-phospho-L-tyrosine
  Man,Man9GlucNAc2,p-3S,2Y-CDH1:p-Y-CTNND1 = complex of phospho-ctnnd1, phospho-cdh3(155-882) {N4-(N-acetylamino)glucosyl-L-asparagine at 558, N4-(N-acetylamino)glucosyl-L-asparagine at 570, N4-(N-acetylamino)glucosyl-L-asparagine at 622, N4-(N-acetylamino)glucosyl-L-asparagine at 637, O-mannosyl-L-serine at 280, O-mannosyl-L-threonine at 285, O-mannosyl-L-threonine at 358, O-mannosyl-L-threonine at 470, O-mannosyl-L-threonine at 472, O-mannosyl-L-threonine at 509, O-mannosyl-L-threonine at 576, O-mannosyl-L-threonine at 578, O-mannosyl-L-threonine at 580, O-phospho-L-serine at 838, O-phospho-L-serine at 851, O-phospho-L-serine at 853, O4'-phospho-L-tyrosine at 753, O4'-phospho-L-tyrosine at 754}
  phospho-ctnnd1: with O4'-phospho-L-tyrosine
  phospho-MyrG-p-Y419-SRC (src): with N-myristoylglycine at 2, O4'-phospho-L-tyrosine at 419
Evidence (PubMed): 11836526, 22252131, 8425900, 29356040, 18057010, 19711372, 14517306, 15601859, 21685945

Genes (6): cdh3, ctnna1, ctnnb1, ctnnd1, jup, src